RNA processing > mRNA silencing > miRNA pathway > miRNA uridylation and cytidylation
Brassica oleracea, MapMan bin assignment (PLAZA 5.0)

Identifier: 16.9.2.9
Parent bin: RNA processing > mRNA silencing > miRNA pathway
Child terms with annotated genes: RNA processing > mRNA silencing > miRNA pathway > miRNA uridylation and cytidylation > uridylyltransferase (HESO1) (1); RNA processing > mRNA silencing > miRNA pathway > miRNA uridylation and cytidylation > uridylyltransferase (URT1) (1)

RNA processing > mRNA silencing > miRNA pathway > miRNA uridylation and cytidylation > uridylyltransferase (HESO1) (1):
- BolC4t28252H

RNA processing > mRNA silencing > miRNA pathway > miRNA uridylation and cytidylation > uridylyltransferase (URT1) (1):
- BolC4t28673H
